phaeogem Chrysoparadoxa australica: cob(II)yrinate a,c-diamide biosynthesis I (early cobalt insertion)
Organism: Chrysoparadoxa australica
8 reactions and 8 genes.

1. S-Adenosyl-L-methionine:uroporphyrin-III C-methyltransferase
   precorrin-2 + NAD+ → 2 H+ + sirohydrochlorin + NADH  (cytosol)
   Genes: (C_australica_Contig_10347_1_1) or (C_australica_Contig_7215_1_1 and C_australica_Contig_7558_1_1)

2. sirohydrochlorin cobalt-lyase
   sirohydrochlorin + Co2+ → cobalt-sirohydrochlorin + 2 H+  (cytosol)
   Genes: (C_australica_Contig_10347_1_1) or (C_australica_Contig_242_9_14)

3. S-adenosyl-L-methionine:cobalt-factor-II C20-methyltransferase
   S-adenosyl-L-methionine + cobalt-sirohydrochlorin → H+ + S-adenosyl-L-homocysteine + cobalt-factor III  (cytosol)
   Genes: C_australica_Contig_1973_2_1

4. cobalt-precorrin-4 methyltransferase
   S-adenosyl-L-methionine + cobalt-precorrin-4 → S-adenosyl-L-homocysteine + cobalt-precorrin-5A + H+  (cytosol)
   Genes: C_australica_Contig_8071_1_1

5. rxn07586
   cobalt-precorrin-5A + H2O → H+ + cobalt-precorrin-5B + acetaldehyde  (cytosol)
   Genes: (C_australica_Contig_10347_1_1) or (C_australica_Contig_7215_1_1 and C_australica_Contig_7558_1_1)

6. precorrin-6A reductase
   cobalt-precorrin-6A + NADH → cobalt-precorrin-6B + NAD+  (cytosol)
   Genes: C_australica_Contig_7215_1_1 and C_australica_Contig_7558_1_1

7. RXN-8768
   cobalt-precorrin-8 → cobyrinate + H+  (cytosol)
   Genes: C_australica_Contig_5965_1_1

8. rxn06979
   cobyrinate + 2 L-glutamine + 2 ATP + 2 H2O → cob(II)yrinate a,c-diamide + 2 L-glutamate + 2 ADP + 2 phosphate + 2 H+  (cytosol)
   Genes: C_australica_Contig_9737_1_1